7-cyano-7-deazaguanine biosynthesis in Sulfitobacter guttiformis

Class: Purine metabolism. Proteins placed by automatic annotation (unreviewed entries).

Member: 6-carboxytetrahydropterin synthase (EC 4.1.2.50). Genes: C8N30_3516 (A0A420DJK1), C8N30_2187 (A0A420DTG7)
  7,8-dihydroneopterin 3'-triphosphate + H2O = 6-carboxy-5,6,7,8-tetrahydropterin + triphosphate + acetaldehyde + 2 H(+) [RHEA:27966]
Member: 7-carboxy-7-deazaguanine synthase (EC 4.3.99.3). Genes: queE (C8N30_3515, A0A420DJH3)
  6-carboxy-5,6,7,8-tetrahydropterin + H(+) = 7-carboxy-7-carbaguanine + NH4(+) [RHEA:27974]
Member: 7-cyano-7-deazaguanine synthase (EC 6.3.4.20). Genes: queC (C8N30_3517, A0A420DJJ4)
  7-carboxy-7-carbaguanine + NH4(+) + 2 ATP = 7-cyano-7-carbaguanine + 2 AMP + 2 diphosphate + 2 H(+) [RHEA:27982]
